Organism: Musa acuminata
Source: MapMan bin assignment (PLAZA 5.0)

Genes assigned to this bin (1):
- Ma08_g25440

MapMan bin: Coenzyme metabolism > molybdenum cofactor biosynthesis > molybdopterin biosynthesis > molybdopterin synthase complex > catalytic component CNX6
Identifier: 7.1.2.2.1
Parent bin: Coenzyme metabolism > molybdenum cofactor biosynthesis > molybdopterin biosynthesis > molybdopterin synthase complex
